Transport in Altererythrobacter xiamenensis CGMCC 1 12494
Subsystem of EMBL GEMs Altererythrobacter xiamenensis CGMCC 1 12494, a genome-scale metabolic model of Altererythrobacter xiamenensis CGMCC 1 12494. It holds 42 reactions and 20 genes.
The model file names no subsystems; reactions are grouped by the subsystem or pathway that their identifiers have in BiGG, VMH, KEGG or MetaCyc, so a group may be only a fragment of its pathway.

- H+ [extracellular space] + 2-Phosphoglycolate [extracellular space] ⇌ 2-Phosphoglycolate [cytosol] + H+ [cytosol]. 2 Phosphoglycolate transport inout via proton symport, no gene assigned.
- L Arabinitol [extracellular space] ⇌ L Arabinitol [cytosol]. L arabinitol transport via passive diffusion, no gene assigned.
- ATP [cytosol] + H2O [cytosol] + R Acetoin [extracellular space] → ADP [cytosol] + H+ [cytosol] + Phosphate [cytosol] + R Acetoin [cytosol]. Acetoin transport via ABC system, no gene assigned.
- Adenosine [extracellular space] + H+ [extracellular space] → Adenosine [cytosol] + H+ [cytosol]. Adenosine transport in via proton symport, encoded by WP_086436813.1.
- L-Arabinose [extracellular space] + H+ [extracellular space] ⇌ L-Arabinose [cytosol] + H+ [cytosol]. L-arabinose transport via proton symport, encoded by WP_086436211.1.
- L-Asparagine [extracellular space] + H+ [extracellular space] ⇌ L-Asparagine [cytosol] + H+ [cytosol]. L asparagine reversible transport via proton symport, encoded by WP_086437844.1.
- Cadmium [cytosol] + H+ [extracellular space] + Potassium [extracellular space] → H+ [cytosol] + Potassium [cytosol] + Cadmium [extracellular space]. Cadminum transport out via antiport, encoded by WP_086436614.1.
- Citrate [extracellular space] + H+ [extracellular space] + Nickel [extracellular space] → Citrate [cytosol] + H+ [cytosol] + Nickel [cytosol]. Citrate transport in via Ni complex, no gene assigned.
- Citrate [extracellular space] + Co2+ [extracellular space] + H+ [extracellular space] → Citrate [cytosol] + Co2+ [cytosol] + H+ [cytosol]. Citrate transport in via Co complex, no gene assigned.
- ATP [cytosol] + H2O [cytosol] + L-Cystathionine [extracellular space] → ADP [cytosol] + L-Cystathionine [cytosol] + H+ [cytosol] + Phosphate [cytosol]. L cystine transport via ABC system, no gene assigned.
- Cytidine [extracellular space] + H+ [extracellular space] → Cytidine [cytosol] + H+ [cytosol]. Cytidine transport in via proton symport, encoded by WP_086436813.1.
- H+ [extracellular space] + Diacetyl [cytosol] → H+ [cytosol] + Diacetyl [extracellular space]. Diacetyl transport out via proton antiport, no gene assigned.
- D-Alanine [extracellular space] + H+ [extracellular space] ⇌ D-Alanine [cytosol] + H+ [cytosol]. D-alanine transport via proton symport, encoded by WP_086436796.1.
- H+ [extracellular space] + Dextrin [extracellular space] → H+ [cytosol] + Dextrin [cytosol]. Dextrin transport in via proton symport, no gene assigned.
- H+ [extracellular space] + D-Serine [extracellular space] ⇌ H+ [cytosol] + D-Serine [cytosol]. D-serine transport via proton symport, encoded by WP_086436796.1.
- ATP [cytosol] + H2O [cytosol] + Fe2+ [extracellular space] → ADP [cytosol] + Fe2+ [cytosol] + H+ [cytosol] + Phosphate [cytosol]. Iron (II) transport via ABC system, encoded by WP_086436502.1.
- H+ [extracellular space] + Folate [extracellular space] ⇌ H+ [cytosol] + Folate [cytosol]. Folate transport via proton simport, no gene assigned.
- Phosphoenolpyruvate [cytosol] + D-Fructose [extracellular space] → D-Fructose 1-phosphate [cytosol] + Pyruvate [cytosol]. D-fructose transport via PEP:Pyr PTS, encoded by WP_086437190.1.
- Fumarate [extracellular space] + H+ [extracellular space] ⇌ Fumarate [cytosol] + H+ [cytosol]. Fumarate reversible transport via symport, encoded by WP_086437582.1.
- D-Galacturonate [extracellular space] + H+ [extracellular space] ⇌ D-Galacturonate [cytosol] + H+ [cytosol]. D-galacturonate transport via proton symport, reversible, encoded by WP_086437328.1.
- D-Glucuronate [extracellular space] + H+ [extracellular space] ⇌ D-Glucuronate [cytosol] + H+ [cytosol]. D-glucuronate transport via proton symport, reversible, encoded by WP_086437328.1.
- L-Glutamate [extracellular space] + H+ [extracellular space] ⇌ L-Glutamate [cytosol] + H+ [cytosol]. L glutamate transport via proton symport  reversible, encoded by WP_086437582.1.
- L-Glutamate [extracellular space] + Sodium [extracellular space] → L-Glutamate [cytosol] + Sodium [cytosol]. Na+/glutamate symport, encoded by WP_086437582.1.
- Glycine betaine [extracellular space] + H+ [extracellular space] ⇌ Glycine betaine [cytosol] + H+ [cytosol]. Glycine betaine transport via proton symport, reversible, encoded by WP_086438091.1.
- H+ [periplasm] + Hexadecanoate (n-C16:0) [periplasm] → H+ [cytosol] + Hexadecanoate (n-C16:0) [cytosol]. Hexadecanoate transport via proton symport, encoded by WP_086438397.1.
- Hg2+ [extracellular space] ⇌ Hg2+ [cytosol]. Mercury transport, no gene assigned.
- H+ [extracellular space] + L-Malate [extracellular space] ⇌ H+ [cytosol] + L-Malate [cytosol]. L malate reversible transport via proton symport, encoded by WP_086437582.1.
- ATP [cytosol] + H2O [cytosol] + Maltoheptaose [extracellular space] → ADP [cytosol] + H+ [cytosol] + Maltoheptaose [cytosol] + Phosphate [cytosol]. MALTHPabc, no gene assigned.
- Magnesium [extracellular space] → Magnesium [cytosol]. Magnesium transport in/out via permease (no H+), encoded by WP_086436236.1 or WP_086437624.1.
- Sodium [cytosol] + 2 H+ [extracellular space] → 2 H+ [cytosol] + Sodium [extracellular space]. Sodium proton antiporter (H:NA is 2), encoded by WP_086436602.1.
- H+ [periplasm] + Ammonium [periplasm] → H+ [cytosol] + Ammonium [cytosol]. Ammonia ireversible transport (periplasm), encoded by WP_086437377.1.
- Phthiocerol dimycocerosate A (Mtb) [cytosol] → Phthiocerol dimycocerosate A (Mtb) [extracellular space]. Pdima translocase, no gene assigned.
- ATP [cytosol] + H2O [cytosol] + Phosphate [extracellular space] → ADP [cytosol] + H+ [cytosol] + 2 Phosphate [cytosol]. Phosphate transport via ABC system (EC 3.6.3.27), encoded by WP_086438446.1.
- H+ [extracellular space] + Sulfate [extracellular space] → H+ [cytosol] + Sulfate [cytosol]. Sulfate transport in via proton symport, encoded by WP_086437004.1 or WP_086438102.1.
- Sulfur [extracellular space] ⇌ Sulfur [cytosol]. Sulfur diffusion, spontaneous (no gene).
- H+ [extracellular space] + Thymidine [extracellular space] → H+ [cytosol] + Thymidine [cytosol]. Thymidine transport in via proton symport, encoded by WP_086436813.1.
- H+ [extracellular space] + Thymine [extracellular space] ⇌ H+ [cytosol] + Thymine [cytosol]. Thymine transport inout via proton symport, no gene assigned.
- Phosphoenolpyruvate [cytosol] + Trehalose [extracellular space] → Pyruvate [cytosol] + Alpha,alpha'-Trehalose 6-phosphate [cytosol]. Trehalose transport via PEP:Pyr PTS (EC 2.7.1.69), no gene assigned.
- Citrate [extracellular space] + H+ [extracellular space] + Zinc [extracellular space] → Citrate [cytosol] + H+ [cytosol] + Zinc [cytosol]. Citrate transport in via Zn complex, no gene assigned.
- Zinc [cytosol] + H+ [extracellular space] + Potassium [extracellular space] → H+ [cytosol] + Potassium [cytosol] + Zinc [extracellular space]. Zinc transport out via antiport, encoded by WP_086436614.1.
- ATP [cytosol] + H2O [cytosol] + Cu2+ [extracellular space] → ADP [cytosol] + Cu2+ [cytosol] + H+ [cytosol] + Phosphate [cytosol]. Copper transport via ABC system (EC 3.6.3.4), encoded by WP_086437649.1.
- ATP [cytosol] + Cu2+ [cytosol] + H2O [cytosol] → ADP [cytosol] + H+ [cytosol] + Phosphate [cytosol] + Cu2+ [extracellular space]. Copper export via ATPase (EC 3.6.3.4), encoded by WP_007163847.1 or WP_086437649.1.

Genes: WP_086436813.1, WP_086436211.1, WP_086437844.1, WP_086436614.1, WP_086437649.1, WP_007163847.1, WP_086436796.1, WP_086436502.1, WP_086437190.1, WP_086437582.1, WP_086437328.1, WP_086438091.1, WP_086438397.1, WP_086436236.1, WP_086437624.1, WP_086436602.1, WP_086437377.1, WP_086438446.1, WP_086437004.1, WP_086438102.1